One subsystem of EMBL GEMs Polynucleobacter asymbioticus QLW P1DMWA 1, a genome-scale metabolic model of Polynucleobacter asymbioticus QLW P1DMWA 1: 3 reactions and 4 genes.
The model file names no subsystems; reactions are grouped by the subsystem or pathway that their identifiers have in BiGG, VMH, KEGG or MetaCyc, so a group may be only a fragment of its pathway.

1. Methylglyoxal synthase, EC 4.2.3.3
   Dihydroxyacetone phosphate → Methylglyoxal + Phosphate  (cytosol)
   Genes: WP_011903466.1 (can also be spontaneous)

2. Lactoylglutathione lyase, EC 4.4.1.5
   Reduced glutathione + Methylglyoxal → (R)-S-Lactoylglutathione  (cytosol)
   Genes: WP_011902666.1

3. Hydroxyacylglutathione hydrolase, EC 3.1.2.6
   H2O + (R)-S-Lactoylglutathione → Reduced glutathione + H+ + D-Lactate  (cytosol)
   Genes: WP_011902863.1 or WP_048812083.1

Genes: WP_011902863.1, WP_048812083.1, WP_011902666.1, WP_011903466.1

Subsystem: Methylglyoxal Metabolism